Nitrate reduction (assimilation) in Acinetobacter genomosp. 33YU

Class: Nitrogen metabolism. Proteins placed by automatic annotation (unreviewed entries).

Other members. Genes: AC058_10005 (A0A1V2UW76)
